Phenylacetate degradation in Aquabacter spiritensis

Class: Aromatic compound metabolism. Proteins placed by automatic annotation (unreviewed entries).

Member: phenylacetate--CoA ligase (EC 6.2.1.30). Genes: EDC64_10483 (A0A4R3LZ28)
  2-phenylacetate + ATP + CoA = phenylacetyl-CoA + AMP + diphosphate [RHEA:20956]
